# Arachidonic acid metabolism - Enoplosus armatus (old wife)
KEGG pathway earm00590
Organism: Enoplosus armatus (old wife) (Eukaryotes > Animals > Fishes > other Teleostei)
Projected from a reference pathway through KEGG orthologs, so not all of it need apply to this organism.
Only part of this genome's gene assignments is listed here.
Class: Metabolism > Lipid metabolism

## Reactions
* Phosphatidylcholine <=> Arachidonate. Phosphatidylcholine + H2O <=> 1-Acyl-sn-glycero-3-phosphocholine + Arachidonate (R01317, EC 3.1.1.4). Catalysed by calcium-independent phospholipase A2: pla2g6 (139297799).
* Arachidonate => Prostaglandin G2. Arachidonate + 2 Oxygen <=> Prostaglandin G2 (R01590, EC 1.14.99.1). Catalysed by prostaglandin-endoperoxide synthase 1: pdcl (139301640); prostaglandin-endoperoxide synthase 2: ptgs2b (139287342).
* Prostaglandin G2 => Prostaglandin H2. Prostaglandin H2 + Acceptor + H2O <=> Prostaglandin G2 + Reduced acceptor (R00073, EC 1.14.99.1). Catalysed by prostaglandin-endoperoxide synthase 1: pdcl; prostaglandin-endoperoxide synthase 2: ptgs2b.
* Prostaglandin F2alpha => 15-Keto-prostaglandin F2alpha. Prostaglandin F2alpha + NAD+ <=> 15-Keto-prostaglandin F2alpha + NADH + H+ (R02683, EC 1.1.1.141). Catalysed by 15-hydroxyprostaglandin dehydrogenase (NAD): hpgd (139297839).
* Prostaglandin H2 <=> Prostaglandin E2 (R02265, EC 5.3.99.3). Catalysed by microsomal prostaglandin-E synthase 2: ptgesl (139284316).
* Prostaglandin E2 => (5Z,13E)-11alpha-Hydroxy-9,15-dioxoprost-5,13-dienoate. Prostaglandin E2 + NAD+ <=> (5Z,13E)-11alpha-Hydroxy-9,15-dioxoprost-5,13-dienoate + NADH + H+ (R02580, EC 1.1.1.141). Catalysed by 15-hydroxyprostaglandin dehydrogenase (NAD): hpgd.
* (5Z,13E)-11alpha-Hydroxy-9,15-dioxoprost-5,13-dienoate => (5Z)-11alpha-Hydroxy-9,15-dioxoprostanoate. (5Z)-11alpha-Hydroxy-9,15-dioxoprostanoate + NAD+ <=> (5Z,13E)-11alpha-Hydroxy-9,15-dioxoprost-5,13-dienoate + NADH + H+ (R04556, EC 1.3.1.48). Catalysed by prostaglandin reductase 3: 139289725; prostaglandin reductase 2: ptgr2 (139297538).
* (5Z,13E)-11alpha-Hydroxy-9,15-dioxoprost-5,13-dienoate => (5Z)-11alpha-Hydroxy-9,15-dioxoprostanoate. (5Z)-11alpha-Hydroxy-9,15-dioxoprostanoate + NADP+ <=> (5Z,13E)-11alpha-Hydroxy-9,15-dioxoprost-5,13-dienoate + NADPH + H+ (R04557, EC 1.3.1.48). Catalysed by prostaglandin reductase 3: 139289725; prostaglandin reductase 2: ptgr2.
* Prostaglandin E2 => Prostaglandin F2alpha. Prostaglandin F2alpha + NADP+ <=> Prostaglandin E2 + NADPH + H+ (R02581, EC 1.1.1.184, 1.1.1.189). Catalysed by carbonyl reductase 1: cbr1 (139294184).
* Prostaglandin H2 <=> Prostaglandin I2 (R02267, EC 5.3.99.4). Catalysed by prostacyclin synthase: 139282307, ptgis (139282353).
* Prostaglandin H2 <=> Thromboxane A2 (R02268, EC 5.3.99.5). Catalysed by thromboxane-A synthase: tbxas1 (139286356).
* Arachidonate => 15(S)-HPETE. Arachidonate + Oxygen <=> 15(S)-HPETE (R01593, EC 1.13.11.33). Catalysed by arachidonate 15-lipoxygenase (second type) / 8-lipoxygenase (S-type): 139301422.
* 15(S)-HPETE <=> 15H-11,12-EETA (R07042, EC 1.14.14.1). Catalysed by cytochrome P450 family 2 subfamily J: 139287249.
* 15H-11,12-EETA => 11,12,15-THETA. 15H-11,12-EETA + H2O <=> 11,12,15-THETA (R07044, EC 1.14.14.1). Catalysed by cytochrome P450 family 2 subfamily J: 139287249.
* 15(S)-HPETE <=> 11H-14,15-EETA (R07043, EC 1.14.14.1). Catalysed by cytochrome P450 family 2 subfamily J: 139287249.
* 11H-14,15-EETA => 11,14,15-THETA. 11H-14,15-EETA + H2O <=> 11,14,15-THETA (R07045, EC 1.14.14.1). Catalysed by cytochrome P450 family 2 subfamily J: 139287249.
* Arachidonate => 5(S)-HPETE. Arachidonate + Oxygen <=> 5(S)-HPETE (R01595, EC 1.13.11.34). Catalysed by arachidonate 5-lipoxygenase: alox5a (139293912).
* 5(S)-HPETE => Leukotriene A4. 5(S)-HPETE <=> Leukotriene A4 + H2O (R03058, EC 1.13.11.34). Catalysed by arachidonate 5-lipoxygenase: alox5a.
* Leukotriene A4 => Leukotriene B4. Leukotriene A4 + H2O <=> Leukotriene B4 (R03057, EC 3.3.2.6). Catalysed by leukotriene-A4 hydrolase: lta4h (139304909).
* Leukotriene B4 => 12-Keto-leukotriene B4. Leukotriene B4 + NAD+ <=> 12-Keto-leukotriene B4 + H+ + NADH (R03863, EC 1.3.1.48). Catalysed by prostaglandin reductase 3: 139289725; prostaglandin reductase 2: ptgr2.
* Leukotriene B4 => 12-Keto-leukotriene B4. Leukotriene B4 + NADP+ <=> 12-Keto-leukotriene B4 + H+ + NADPH (R03864, EC 1.3.1.48). Catalysed by prostaglandin reductase 3: 139289725; prostaglandin reductase 2: ptgr2.
* Leukotriene A4 => Leukotriene C4. Leukotriene A4 + Glutathione <=> Leukotriene C4 (R03059, EC 4.4.1.20). Catalysed by leukotriene-C4 synthase: ltc4s (139291603).
* Leukotriene C4 => Leukotriene D4. Leukotriene C4 + H2O <=> Leukotriene D4 + L-Glutamate (R09875, EC 3.4.19.14). Catalysed by gamma-glutamyltranspeptidase / glutathione hydrolase / leukotriene-C4 hydrolase: ggt1a (139284112), ggt5a (139284157), ggt1b (139301348), ggt5b (139301389).
* Arachidonate => 12(S)-HPETE. Arachidonate + Oxygen <=> 12(S)-HPETE (R01596, EC 1.13.11.31). Catalysed by arachidonate 12-lipoxygenase: alox12 (139305611).
* 12(S)-HPETE <=> Hepoxilin A3 (R07039, EC 5.4.4.7). Catalysed by hydroperoxy icosatetraenoate dehydratase/isomerase: 139301976.
* 12(S)-HPETE <=> Hepoxilin B3 (R07040, EC 5.4.4.7). Catalysed by hydroperoxy icosatetraenoate dehydratase/isomerase: 139301976.
* 12(S)-HPETE => 12-OxoETE. 12(S)-HPETE <=> 12-OxoETE + H2O (R13045, EC 4.2.1.152). Catalysed by hydroperoxy icosatetraenoate dehydratase/isomerase: 139301976.
* 12(R)-HPETE => 12-OxoETE. 12(R)-HPETE <=> 12-OxoETE + H2O (R13044, EC 4.2.1.152). Catalysed by hydroperoxy icosatetraenoate dehydratase/isomerase: 139301976.
* Arachidonate => 20-HETE. Arachidonate + [Reduced NADPH---hemoprotein reductase] + Oxygen <=> 20-HETE + [Oxidized NADPH---hemoprotein reductase] + H2O (R07041, EC 1.14.14.80). Catalysed by long-chain fatty acid omega-monooxygenase: cyp2u1 (139296276).
* Arachidonate => 19(S)-HETE. Arachidonate + [Reduced NADPH---hemoprotein reductase] + Oxygen <=> 19(S)-HETE + [Oxidized NADPH---hemoprotein reductase] + H2O (R07046, EC 1.14.14.1, 1.14.14.80). Catalysed by cytochrome P450 family 2 subfamily J: 139287249; long-chain fatty acid omega-monooxygenase: cyp2u1.
* Arachidonate => 14,15-EET. Arachidonate + Oxygen + NADPH + H+ <=> 14,15-EET + NADP+ + H2O (R07048, EC 1.14.14.1). Catalysed by cytochrome P450 family 2 subfamily J: 139287249.
* 14,15-EET => 14,15-DHET. 14,15-EET + H2O <=> 14,15-DHET (R07108, EC 3.3.2.10). Catalysed by soluble epoxide hydrolase / lipid-phosphate phosphatase: ephx2 (139306557).
* Arachidonate => 11,12-EET. Arachidonate + Oxygen + NADPH + H+ <=> 11,12-EET + NADP+ + H2O (R07050, EC 1.14.14.1). Catalysed by cytochrome P450 family 2 subfamily J: 139287249.
* 11,12-EET => 11,12-DHET. 11,12-EET + H2O <=> 11,12-DHET (R07109, EC 3.3.2.10). Catalysed by soluble epoxide hydrolase / lipid-phosphate phosphatase: ephx2.
* Arachidonate => 8,9-EET. Arachidonate + Oxygen + NADPH + H+ <=> 8,9-EET + NADP+ + H2O (R07051, EC 1.14.14.1). Catalysed by cytochrome P450 family 2 subfamily J: 139287249.
* 8,9-EET => 8,9-DHET. 8,9-EET + H2O <=> 8,9-DHET (R07110, EC 3.3.2.10). Catalysed by soluble epoxide hydrolase / lipid-phosphate phosphatase: ephx2.
* Arachidonate => 5,6-EET. Arachidonate + Oxygen + NADPH + H+ <=> 5,6-EET + NADP+ + H2O (R07052, EC 1.14.14.1). Catalysed by cytochrome P450 family 2 subfamily J: 139287249.
* 5,6-EET => 5,6-DHET. 5,6-EET + H2O <=> 5,6-DHET (R07111, EC 3.3.2.10). Catalysed by soluble epoxide hydrolase / lipid-phosphate phosphatase: ephx2.
* Arachidonate => 8(S)-HPETE. Arachidonate + Oxygen <=> 8(S)-HPETE (R07053, EC 1.13.11.-). Catalysed by arachidonate 15-lipoxygenase (second type) / 8-lipoxygenase (S-type): 139301422.
